L-threonine biosynthesis in Pustulibacterium marinum

Class: Amino-acid biosynthesis. Proteins placed by automatic annotation (unreviewed entries).

Sub-pathway: L-threonine from L-aspartate
Step 1 of 5: aspartate kinase (EC 2.7.2.4). Genes: SAMN05216480_11367 (A0A1I7I757)
  L-aspartate + ATP = 4-phospho-L-aspartate + ADP [RHEA:23776]
Step 1 of 5: aspartate kinase (EC 2.7.2.4); homoserine dehydrogenase (EC 1.1.1.3). Genes: SAMN05216480_10371 (A0A1I7G1T7), SAMN05216480_105133 (A0A1I7GPA4)
  L-aspartate + ATP = 4-phospho-L-aspartate + ADP [RHEA:23776]
  L-homoserine + NAD(+) = L-aspartate 4-semialdehyde + NADH + H(+) [RHEA:15757]
  L-homoserine + NADP(+) = L-aspartate 4-semialdehyde + NADPH + H(+) [RHEA:15761]
Step 2 of 5: aspartate-semialdehyde dehydrogenase (EC 1.2.1.11). Genes: asd (SAMN05216480_101241, A0A1I7EUP9)
  L-aspartate 4-semialdehyde + phosphate + NADP(+) = 4-phospho-L-aspartate + NADPH + H(+) [RHEA:24284]
Step 4 of 5: homoserine kinase (EC 2.7.1.39). Genes: thrB (SAMN05216480_10372, A0A1I7G1Y8)
  L-homoserine + ATP = O-phospho-L-homoserine + ADP + H(+) [RHEA:13985]
Step 5 of 5: threonine synthase (EC 4.2.3.1). Genes: SAMN05216480_10373 (A0A1I7G1T9)
  O-phospho-L-homoserine + H2O = L-threonine + phosphate [RHEA:10840]
